# DNA replication - Xiamenia xianingshaonis
KEGG pathway ebz03030
Organism: Xiamenia xianingshaonis (Prokaryotes > Bacteria > Actinomycetota > Xiamenia)
The steps and any description are KEGG's general ones. This genome's genes are matched to them by orthology.
Class: Genetic Information Processing > Replication and repair

[Genes]
- dnaE (J7S26_01710): DNA polymerase III subunit alpha [K02337; EC 2.7.7.7]
- dnaB (J7S26_08455): replicative DNA helicase [K02314; EC 5.6.2.3]
- rnhA (J7S26_02120): ribonuclease HI [K03469; EC 3.1.26.4]
- polA (J7S26_05290): DNA polymerase I [K02335; EC 2.7.7.7]
- ligA (J7S26_01865): NAD-dependent DNA ligase LigA [K01972; EC 6.5.1.2]
